Entner-Doudoroff pathway in Legionella fallonii LLAP-10

Class: Carbohydrate metabolism. Proteins placed by automatic annotation (unreviewed entries).

Member: phosphogluconate dehydratase (EC 4.2.1.12). Genes: edd (LFA_2694, A0A098G7S5)
  6-phospho-D-gluconate = 2-dehydro-3-deoxy-6-phospho-D-gluconate + H2O [RHEA:17277]
